Cysteine Metabolism in Ekhidna lutea DSM 19307
Subsystem of EMBL GEMs Ekhidna lutea DSM 19307, a genome-scale metabolic model of Ekhidna lutea DSM 19307. It holds 9 reactions and 16 genes.
The model file names no subsystems; reactions are grouped by the subsystem or pathway that their identifiers have in BiGG, VMH, KEGG or MetaCyc, so a group may be only a fragment of its pathway.

- Cys-Gly + H2O → L-Cysteine + Glycine in the cytosol. Alanyl aminopeptidase (cys-gly) (EC 3.4.13.18), encoded by WP_089358406.1.
- L-Cysteine + H2O → Hydrogen sulfide + Ammonium + Pyruvate in the cytosol. Cysteine Desulfhydrase (EC 4.4.1.8), encoded by WP_089354847.1 or WP_089356344.1 or WP_089357944.1.
- L-Cysteine → L-Alanine + Sulfur in the cytosol. Cysteine desulfurase, encoded by WP_089358406.1.
- 2-Oxoglutarate + L-Cysteine ⇌ L-Glutamate + Mercaptopyruvate in the cytosol. Cysteine transaminase (EC 2.6.1.3), encoded by WP_089355148.1.
- ATP + GTP + H2O + Sulfate → Adenosine 5'-phosphosulfate + GDP + Phosphate + Diphosphate in the cytosol. Sulfate adenyltransferase (EC 2.7.7.4), encoded by WP_089356784.1 or (WP_089355398.1 and WP_089355399.1).
- Adenosine 5'-phosphosulfate + ATP → ADP + H+ + 3'-Phosphoadenylyl sulfate in the cytosol. Adenylyl-sulfate kinase (EC 2.7.1.25), encoded by WP_089355397.1 or WP_089357318.1 or (WP_089355398.1 and WP_089355399.1).
- 3'-Phosphoadenylyl sulfate + Reduced thioredoxin → 2 H+ + Adenosine 3',5'-bisphosphate + Sulfite + Oxidized thioredoxin in the cytosol. Phosphoadenylyl-sulfate reductase (thioredoxin) (EC 1.8.4.8), encoded by WP_089357673.1 or WP_089357778.1 or WP_089357948.1 or WP_089358065.1 or (WP_089357673.1 and WP_089358065.1) or (WP_089357778.1 and WP_089358065.1).
- H2O + Adenosine 3',5'-bisphosphate → AMP + Phosphate in the cytosol. 3',5'-bisphosphate nucleotidase (EC 3.1.3.7), encoded by WP_089355400.1.
- Acetyl-CoA + L-Serine ⇌ O-Acetyl-L-serine + CoA in the cytosol. Serine O-acetyltransferase (EC 2.3.1.30), encoded by WP_089357037.1.